Fatty acid degradation - Aureliella helgolandensis
KEGG pathway ahel00071
Organism: Aureliella helgolandensis (Prokaryotes > Bacteria > Planctomycetota > Aureliella)
Genes are placed on KEGG's reference pathway by orthology. The organism may not use every step.
Class: Metabolism > Lipid metabolism

Reactions:
- Hexanoyl-CoA => trans-Hex-2-enoyl-CoA. Hexanoyl-CoA + FAD <=> trans-Hex-2-enoyl-CoA + FADH2 (R04751, EC 1.3.8.1). Catalysed by butyryl-CoA dehydrogenase: soxC (Q31a_26380).
- Butanoyl-CoA => Crotonoyl-CoA. Butanoyl-CoA + FAD <=> FADH2 + Crotonoyl-CoA (R01175, EC 1.3.8.1). Catalysed by butyryl-CoA dehydrogenase: soxC.
- Hexadecanoic acid <=> Palmitoyl-CoA. ATP + Hexadecanoic acid + CoA <=> AMP + Palmitoyl-CoA + Diphosphate (R01280, EC 6.2.1.3). Catalysed by long-chain-fatty-acid---CoA ligase: lcfB_1 (Q31a_33110).
- Acyl-carrier protein + Long-chain fatty acid <=> Long-chain acyl-[acyl-carrier protein]. ATP + Long-chain fatty acid + Acyl-carrier protein <=> AMP + Diphosphate + Long-chain acyl-[acyl-carrier protein] (R01406, EC 6.2.1.20). Catalysed by acyl-[acyl-carrier-protein]-phospholipid O-acyltransferase / long-chain-fatty-acid--[acyl-carrier-protein] ligase: aas_1 (Q31a_10030), aas_2 (Q31a_31150).
- Aldehyde <=> Fatty acid. Aldehyde + NAD+ + H2O <=> Fatty acid + NADH + H+ (R00631, EC 1.2.1.3). Catalysed by aldehyde dehydrogenase (NAD+): puuC (Q31a_11380), feaB_2 (Q31a_31700).

Modules complete in this genome:
- beta-Oxidation, acyl-CoA synthesis (M00086)
